Organism: Gemmatirosa kalamazoonensis KBS708, genome GCF_000522985.1 (Other_Bacteria); 9 of 10 orthologous groups of one pathway present.

- PyrB, Asparta (COG0540; Hte carbamoyltransferase, catalytic subunit): J421_RS15775 (WP_025412143.1, 324 aa)
- AllB, Dihydroorotase (COG0044; EC 3.5.2.3): J421_RS10680 (WP_104022491.1, 425 aa), J421_RS15780 (WP_025412144.1, 430 aa)
  (S)-dihydroorotate + H2O = N-carbamoyl-L-aspartate + H(+)
- PyrD, Dihydroorotate dehydrogenase (COG0167; EC 1.3.5.2): J421_RS18045 (WP_025412576.1, 324 aa)
  (S)-dihydroorotate + a quinone = orotate + a quinol
- PyrE, Orotate phosphoribosyltransferase (COG0461; EC 2.4.2.10): J421_RS05715 (WP_104022300.1, 194 aa), J421_RS33140 (WP_025414100.1, 200 aa)
  orotidine 5'-phosphate + diphosphate = orotate + 5-phospho-alpha-D-ribose 1-diphosphate
- PyrF, Orotidine-5'-phosphate decarboxylase (COG0284; EC 4.1.1.23): J421_RS18040 (WP_025412575.1, 237 aa)
  orotidine 5'-phosphate + H(+) = UMP + CO2
- Adk, Adenylate kinase (COG0563; EC 2.7.4.3): J421_RS03505 (WP_025409783.1, 170 aa), J421_RS14005 (WP_025411805.1, 213 aa), J421_RS29185 (WP_104023477.1, 219 aa)
  AMP + ATP = 2 ADP
- PyrH, Uridylate kinase (COG0528; EC 2.7.4.22): J421_RS17160 (WP_236646264.1, 251 aa)
  UMP + ATP = UDP + ADP
- Ndk, Nucleoside diphosphate kinase (COG0105; EC 2.7.4.6): J421_RS16480 (WP_025412279.1, 141 aa)
  (1) a ribonucleoside 5'-diphosphate + ATP = a ribonucleoside 5'-triphosphate + ADP. (2) a 2'-deoxyribonucleoside 5'-diphosphate + ATP = a 2'-deoxyribonucleoside 5'-triphosphate + ADP
- PyrG, CTP synthase (UTP-ammonia lyase) (COG0504; EC 6.3.4.2): J421_RS16385 (WP_025412260.1, 579 aa)
  UTP + L-glutamine + ATP + H2O = CTP + L-glutamate + ADP + phosphate + 2 H(+)
Not found in this genome: PyrC (COG0418)

Pathway or system: Pyrimidine biosynthesis.
